Glutamate metabolism in Methylophaga nitratireducenticrescens JAM1
Subsystem of EMBL GEMs Methylophaga nitratireducenticrescens JAM1, a genome-scale metabolic model of Methylophaga nitratireducenticrescens JAM1. It holds 4 reactions and 5 genes.
The model file names no subsystems; reactions are grouped by the subsystem or pathway that their identifiers have in BiGG, VMH, KEGG or MetaCyc, so a group may be only a fragment of its pathway.

reaction | equation | compartment | EC | gene rule | PMID
Glutamine synthetase | ATP + L-Glutamate + Ammonium → ADP + L-Glutamine + H+ + Phosphate | cytosol | 6.3.1.2 | WP_014706498.1 | -
Glutaminase | L-Glutamine + H2O → L-Glutamate + Ammonium | cytosol | 6.3.5.5 | WP_014705289.1 | -
Glutamate dehydrogenase (NADP) | L-Glutamate + H2O + Nicotinamide adenine dinucleotide phosphate ⇌ 2-Oxoglutarate + H+ + Nicotinamide adenine dinucleotide phosphate - reduced + Ammonium | cytosol | 1.4.1.4 | WP_014707736.1 | -
Glutamate synthase (NADPH) | 2-Oxoglutarate + L-Glutamine + H+ + Nicotinamide adenine dinucleotide phosphate - reduced → 2 L-Glutamate + Nicotinamide adenine dinucleotide phosphate | cytosol | 1.4.1.13 | WP_041354192.1 and WP_089418492.1 | -